L-lysine biosynthesis via DAP pathway in Paracidovorax anthurii

Class: Amino-acid biosynthesis. Proteins placed by automatic annotation (unreviewed entries).

Sub-pathway: (S)-tetrahydrodipicolinate from L-aspartate
Step 1 of 4: aspartate kinase (EC 2.7.2.4). Genes: AX018_1002173 (A0A328ZN94)
  L-aspartate + ATP = 4-phospho-L-aspartate + ADP [RHEA:23776]
Step 2 of 4: aspartate-semialdehyde dehydrogenase (EC 1.2.1.11). Genes: asd (AX018_101952, A0A328Z6Z6)
  L-aspartate 4-semialdehyde + phosphate + NADP(+) = 4-phospho-L-aspartate + NADPH + H(+) [RHEA:24284]
Step 3 of 4: 4-hydroxy-tetrahydrodipicolinate synthase (EC 4.3.3.7). Genes: dapA (AX018_101977, A0A328Z8Q1), dapA (AX018_10163, A0A328ZK53)
  L-aspartate 4-semialdehyde + pyruvate = (2S,4S)-4-hydroxy-2,3,4,5-tetrahydrodipicolinate + H2O + H(+) [RHEA:34171]
Step 4 of 4: 4-hydroxy-tetrahydrodipicolinate reductase (EC 1.17.1.8). Genes: dapB (AX018_103736, A0A328YW97)
  (S)-2,3,4,5-tetrahydrodipicolinate + NAD(+) + H2O = (2S,4S)-4-hydroxy-2,3,4,5-tetrahydrodipicolinate + NADH + H(+) [RHEA:35323]
  (S)-2,3,4,5-tetrahydrodipicolinate + NADP(+) + H2O = (2S,4S)-4-hydroxy-2,3,4,5-tetrahydrodipicolinate + NADPH + H(+) [RHEA:35331]

Sub-pathway: LL-2,6-diaminopimelate from (S)-tetrahydrodipicolinate (succinylase route)
Step 1 of 3: 2,3,4,5-tetrahydropyridine-2,6-dicarboxylate N-succinyltransferase (EC 2.3.1.117). Genes: dapD (AX018_105027, A0A328YQJ6)
  (S)-2,3,4,5-tetrahydrodipicolinate + succinyl-CoA + H2O = (S)-2-succinylamino-6-oxoheptanedioate + CoA [RHEA:17325]
Step 3 of 3: succinyl-diaminopimelate desuccinylase (EC 3.5.1.18). Genes: dapE (AX018_105029, A0A328YRK5), AX018_100972 (A0A328ZEV2)
  N-succinyl-(2S,6S)-2,6-diaminopimelate + H2O = (2S,6S)-2,6-diaminopimelate + succinate [RHEA:22608]

Sub-pathway: DL-2,6-diaminopimelate from LL-2,6-diaminopimelate
Step 1 of 1: diaminopimelate epimerase (EC 5.1.1.7). Genes: dapF (AX018_100359, A0A328ZIX8)
  (2S,6S)-2,6-diaminopimelate = meso-2,6-diaminopimelate [RHEA:15393]

Sub-pathway: L-lysine from DL-2,6-diaminopimelate
Step 1 of 1: diaminopimelate decarboxylase (EC 4.1.1.20). Genes: lysA (AX018_102322, A0A328ZDK6)
  meso-2,6-diaminopimelate + H(+) = L-lysine + CO2 [RHEA:15101]
